L-Nδ-acetylornithine biosynthesis

Organism: Cannabis sativa Purple Kush
Source: Csativa_pkCyc enzyme list, placed on PMN pathways by enzyme name (computationally predicted pathway/genome database)

Steps:
1. L-glutamate + ATP => γ-L-glutamyl 5-phosphate + ADP (EC 2.7.2.11; GLUTKIN-RXN)
   enzyme: glutamate 5-kinase, encoded by PK24914.1
2. γ-L-glutamyl 5-phosphate + NADPH + H+ => L-glutamate 5-semialdehyde + phosphate + NADP+ (EC 1.2.1.41; GLUTSEMIALDEHYDROG-RXN)
   enzyme: glutamate-5-semialdehyde dehydrogenase, encoded by PK24914.1
3. an electron-transfer quinone + L-proline [in] => an electron-transfer quinol + H+ [in] + (S)-1-pyrroline-5-carboxylate [in] (EC 1.5.5.2; RXN-14903; location: inner membrane (sensu Gram-negative Bacteria))
   enzyme: proline dehydrogenase, encoded by PK08996.1
4. H+ + H2O + (S)-1-pyrroline-5-carboxylate <=> L-glutamate 5-semialdehyde (SPONTPRO-RXN; spontaneous)
5. L-glutamate + L-glutamate 5-semialdehyde => L-ornithine + 2-oxoglutarate (EC 2.6.1.13; ORNITHINE-GLU-AMINOTRANSFERASE-RXN)
   enzyme: ornithine aminotransferase, encoded by PK25281.1
   follows step 2
6. H2O + L-arginine => urea + L-ornithine (EC 3.5.3.1; ARGINASE-RXN)
   enzyme: arginase, encoded by PK06658.1
7. L-ornithine => L-Nδ-acetylornithine (EC 2.3.1; RXN-12667)
   no enzyme is linked to this step in the database
   follows step 5

Genes (4): PK24914.1, PK08996.1, PK25281.1, PK06658.1

Identifier: PWY-6922
Synonyms: L-N5-acetylornithine biosynthesis; Nδ-acetyl-L-ornithine biosynthesis; L-N-delta-acetylornithine biosynthesis; L-N-delta-acetylornithine biosynthesis; Nδ-acetyl-L-ornithine biosynthesis; L-N5-acetylornithine biosynthesis
Pathway class: L-Ornithine Biosynthesis
Evidence in the reference record: experimental
References: PMID 21917546

Summary (from the reference record of this pathway):
General Background Plants produce a number of non-standard amino acids that are not incorporated into proteins, including L-Nδ-acetylornithine [PMID 11354600, 12720365, 21917546]. Although some of these amino acids participate in primary metabolism, others may play a role in plant defense by directly causing harm to the attacking pathogen or herbivore or by making nitrogen less available to it (see refs in [PMID 21917546]). Elevated levels of L-Nδ-acetylornithine are produced in response to attack by several different insects, as well as the volatile phytohormone methyl jasmonate (MeJA) in Arabidopsis, and this compound can be detected in phloem exudates. L-Nδ-acetylornithine appears to act as a defense compound against phloem-feeding herbivores in Arabidopsis thaliana col where its effects may be both direct and indirect [PMID 21917546]. L-Nδ-acetylornithine has been detected in a number of different plants, including 25 ecotypes of Arabidopsis thaliana col. Within its larger taxonomic family, the Brassicaceae, this compound was also detected in Arabidopsis shokei, Arabidopsis suecica, Capsella rubella and Boechera stricta but it was not found in at least nine other related species that were tested including Brassica oleracea, Camelina sativa, and Thellungiella salsuginea [PMID 21917546]. However, L-Nδ-acetylornithine has been reported to exist in a number of other non-Brassicaceae plant species including Corydalis ochotensis, Asplenium nidus, Bistorta bistortoides and in the seeds of legumes such as Medicago truncatula, but its presence in other species, including several grasses, remains controversial [PMID 11809451, 21917546]. Outside of plants, L-Nδ-acetylornithine has been detected in mushrooms and in sea cucumber, but it is unclear how this non-standard amino acid is produced in these organisms. About This Pathway L-Nδ-acetylornithine can be produced from at least three different amino acids, namely, proline, arginine, and glutamate, based on radiotracer studies. It is likely that these are first transformed into the non-standard amino acid L-ornithine before they are acetylated by NATA1 [PMID 21917546]. Up-regulation of the flux through this pathway in Arabidopsis thaliana col appears to be regulated, at least in part, through changes in NATA1 transcript levels since stimuli such as MeJA and insect herbivory appear to cause increased levels of NATA1 expression followed by increased levels of L-Nδ-acetylornithine. There is evidence that L-Nδ-acetylornithine must also be broken down in Arabidopsis, but the catabolic pathway has not been uncovered to date [PMID 21917546].
